Organism: Oceanisphaera arctica. Proteins placed by automatic annotation (unreviewed entries).

Sub-pathway: adenosylcobalamin from cob(II)yrinate a,c-diamide
Step 2 of 7: corrinoid adenosyltransferase (EC 2.5.1.17). Genes: UN63_01245 (A0A2P5TQU7)
  2 cob(II)alamin + reduced [electron-transfer flavoprotein] + 2 ATP = 2 adenosylcob(III)alamin + 2 triphosphate + oxidized [electron-transfer flavoprotein] + 3 H(+) [RHEA:28671]
  2 cob(II)yrinate a,c diamide + reduced [electron-transfer flavoprotein] + 2 ATP = 2 adenosylcob(III)yrinate a,c-diamide + 2 triphosphate + oxidized [electron-transfer flavoprotein] + 3 H(+) [RHEA:11528]
Step 7 of 7: adenosylcobinamide-GDP ribazoletransferase (EC 2.7.8.26). Genes: cobS (UN63_07320, A0A2P5TN82)
  alpha-ribazole 5'-phosphate + adenosylcob(III)inamide-GDP = adenosylcob(III)alamin 5'-phosphate + GMP + H(+) [RHEA:23560]
  alpha-ribazole + adenosylcob(III)inamide-GDP = adenosylcob(III)alamin + GMP + H(+) [RHEA:16049]

Sub-pathway: precorrin-2 from uroporphyrinogen III
Step 1 of 1: uroporphyrinogen-III C-methyltransferase (EC 2.1.1.107); precorrin-2 dehydrogenase (EC 1.3.1.76); sirohydrochlorin ferrochelatase (EC 4.99.1.4). Genes: cysG (UN63_09415, A0A2P5TLU4)
  uroporphyrinogen III + 2 S-adenosyl-L-methionine = precorrin-2 + 2 S-adenosyl-L-homocysteine + H(+) [RHEA:32459]
  precorrin-2 + NAD(+) = sirohydrochlorin + NADH + 2 H(+) [RHEA:15613]
  siroheme + 2 H(+) = sirohydrochlorin + Fe(2+) [RHEA:24360]

Not placed at a step:
Other members. Genes: UN63_12105 (A0A2P5TKB7), UN63_10100 (A0A2P5TLK4)

Pathway: adenosylcobalamin biosynthesis (cofactor biosynthesis) in Oceanisphaera arctica.
